Riboflavin/FAD biosynthesis in Haladaptatus halobius PSR5

Genome GCF_020618475.1 (Euryarchaeota); 8 of 12 orthologous groups present.

- gch3, Archaeal GTP cyclohydrolase III (COG2429; EC 3.5.4.29): LIW51_RS10315 (WP_227374054.1, 252 aa), LIW51_RS19015 (WP_227378022.1, 259 aa)
  GTP + 3 H2O = 2-amino-5-formylamino-6-(5-phospho-D-ribosylamino)pyrimidin-4(3H)-one + 2 phosphate + 2 H(+)
- ArfB, 2-amino-5-formylamino-6-ribosylaminopyrimidin-4-one 5'-monophosphate deformylase (COG1402; EC 3.5.1.102): LIW51_RS01505 (WP_227375496.1, 245 aa), LIW51_RS03240 (WP_227375802.1, 253 aa), LIW51_RS03535 (WP_227375852.1, 254 aa), LIW51_RS22785 (WP_227377375.1, 265 aa), LIW51_RS23335 (WP_227377477.1, 269 aa), LIW51_RS27665 (WP_227378654.1, 266 aa), LIW51_RS28915 (WP_227379474.1, 267 aa), LIW51_RS37990 (WP_227380861.1, 252 aa)
  2-amino-5-formylamino-6-(5-phospho-D-ribosylamino)pyrimidin-4(3H)-one + H2O = 2,5-diamino-6-(1-D-ribosylamino)pyrimidin-4(3H)-one 5'-phosphate + formate + H(+)
- RibD2, 5-amino-6-(5-phosphoribosylamino)uracil reductase (COG1985; EC 1.1.1.193): LIW51_RS09930 (WP_227373969.1, 210 aa)
  5-amino-6-(5-phospho-D-ribitylamino)uracil + NADP(+) = 5-amino-6-(5-phospho-D-ribosylamino)uracil + NADPH + H(+)
- RibB, 3,4-dihydroxy-2-butanone 4-phosphate synthase (COG0108; EC 4.1.99.12): LIW51_RS15740 (WP_227375042.1, 219 aa), LIW51_RS30675 (WP_227379835.1, 234 aa)
  D-ribulose 5-phosphate = (2S)-2-hydroxy-3-oxobutyl phosphate + formate + H(+)
- RibE, 6,7-dimethyl-8-ribityllumazine synthase (COG0054; EC 2.5.1.78): LIW51_RS04615 (WP_227376049.1, 135 aa)
  (2S)-2-hydroxy-3-oxobutyl phosphate + 5-amino-6-(D-ribitylamino)uracil = 6,7-dimethyl-8-(1-D-ribityl)lumazine + phosphate + 2 H2O + H(+)
- RibC, Riboflavin synthase (COG0307; EC 2.5.1.9): LIW51_RS01435 (WP_227375482.1, 195 aa)
  2 6,7-dimethyl-8-(1-D-ribityl)lumazine + H(+) = 5-amino-6-(D-ribitylamino)uracil + riboflavin
- RifK, Archaeal riboflavin kinase (COG1339; EC 2.7.1.161): LIW51_RS15745 (WP_227375043.1, 234 aa), LIW51_RS30665 (WP_227379833.1, 137 aa)
  riboflavin + CTP = CDP + FMN + H(+)
- RibL, FAD synthase (COG0615; EC 2.7.7.2): LIW51_RS07195 (WP_227376522.1, 143 aa)
  FMN + ATP + H(+) = FAD + diphosphate
Not found in this genome: ribA (COG0807), RibD1 (COG0117), RibCA (COG1731), RibF1 (COG0196)
